EMBL GEMs Wenxinia marina DSM 24838: 1 2 Propanediol Catabolism
Organism: Wenxinia marina DSM 24838
3 reactions and 1 gene.
The model file names no subsystems; reactions are grouped by the subsystem or pathway that their identifiers have in BiGG, VMH, KEGG or MetaCyc, so a group may be only a fragment of its pathway.

- (R)-Propane-1,2-diol → H2O + Propanal in the cytosol. R Propane 1 2 diol dehydratase, no gene assigned.
- H+ + NADH + Propanal ⇌ NAD+ + 1-Propanol in the cytosol. Alcohol dehydrogenase Propanal (EC 1.1.1.202), no gene assigned.
- CoA + NAD+ + Propanal ⇌ H+ + NADH + Propanoyl-CoA in the cytosol. Methylmalonate-semialdehyde dehydrogenase (propanol) (EC 1.2.1.87), encoded by WP_018301095.1.